A KEGG organism pathway
Organism: Dendroctonus ponderosae (mountain pine beetle) (Eukaryotes > Animals > Insects > Coleoptera)
The steps and any description are KEGG's general ones. This genome's genes are matched to them by orthology.

Reactions:
* (Glc)3 (GlcNAc)2 (Man)9 (PP-Dol)1 + Protein asparagine => Dolichyl diphosphate + (Glc)3 (GlcNAc)2 (Man)9 (Asn)1. Protein asparagine + G00008 <=> Dolichyl diphosphate + G00009 (R05976, EC 2.4.99.18). Catalysed by dolichyl-diphosphooligosaccharide---protein glycosyltransferase subunit 4: 109536453; dolichyl-diphosphooligosaccharide---protein glycosyltransferase: Stt3A (109534743), Stt3B (109544954); dolichyl-diphosphooligosaccharide---protein glycosyltransferase subunit 1 (ribophorin I): 109534192, 109546053; dolichyl-diphosphooligosaccharide---protein glycosyltransferase subunit 2 (ribophorin II): OstDelta (109543612); dolichyl-diphosphooligosaccharide---protein glycosyltransferase subunit DAD1/OST2: Dad1 (109543589); dolichyl-diphosphooligosaccharide---protein glycosyltransferase subunit DDOST/WBP1: Ost48 (109535146); dolichyl-diphosphooligosaccharide---protein glycosyltransferase subunit MAGT1/TUSC3: Ostgamma (109534981); oligosaccharyltransferase complex subunit OSTC: 109538697; transmembrane protein 258: kud (109544265); dolichyl-diphosphooligosaccharide--protein glycosyltransferase subunit KCP2: 109537905.
* (GlcNAc)2 (Man)9 (Asn)1 => (GlcNAc)2 (Man)8 (Asn)1. H2O + G00011 <=> D-Mannose + G10694 (R06722, EC 3.2.1.209). Catalysed by endoplasmic reticulum Man9GlcNAc2 1,2-alpha-mannosidase: alpha-Man-Ib (109541778).
* (GlcNAc)2 (Man)8 (Asn)1 => (GlcNAc)2 (Man)5 (Asn)1. G10694 + 3 H2O <=> G00012 + 3 D-Mannose (R12479, EC 3.2.1.113). Catalysed by mannosyl-oligosaccharide alpha-1,2-mannosidase: alpha-Man-Ia (109534603).
* (GlcNAc)2 (Man)5 (Asn)1 => (GlcNAc)3 (Man)5 (Asn)1. UDP-N-acetyl-D-glucosamine + G00012 <=> UDP + G00013 (R05983, EC 2.4.1.101). Catalysed by alpha-1,3-mannosyl-glycoprotein beta-1,2-N-acetylglucosaminyltransferase: 109540499.
* (GlcNAc)3 (Man)5 (Asn)1 => (GlcNAc)3 (Man)3 (Asn)1. G00013 + 2 H2O <=> G00014 + 2 alpha-D-Mannose (R05984, EC 3.2.1.114). Catalysed by alpha-mannosidase II: 109544976.
* (GlcNAc)3 (Man)3 (Asn)1 => (GlcNAc)4 (Man)3 (Asn)1. UDP-N-acetyl-D-glucosamine + G00014 <=> UDP + G00015 (R05985, EC 2.4.1.143). Catalysed by alpha-1,6-mannosyl-glycoprotein beta-1,2-N-acetylglucosaminyltransferase: 109533849, 109537507.
* (GlcNAc)4 (Man)3 (Asn)1 => Core fucose. GDP-L-fucose + G00015 <=> GDP + Core fucose (R05988, EC 2.4.1.68). Catalysed by glycoprotein 6-alpha-L-fucosyltransferase: FucT6 (109540828).
* (GlcNAc)4 (Man)3 (Xyl)1 (Asn)1 => (GlcNAc)4 (LFuc)1 (Man)3 (Xyl)1 (Asn)1. GDP-L-fucose + G00179 <=> GDP + G13056 (R09318, EC 2.4.1.214). Catalysed by glycoprotein 3-alpha-L-fucosyltransferase: 109534786.
* (GlcNAc)3 (Man)3 (Asn)1 => (GlcNAc)3 (LFuc)1 (Man)3 (Asn)1. GDP-L-fucose + G00014 <=> GDP + G10770 (R09319, EC 2.4.1.68). Catalysed by glycoprotein 6-alpha-L-fucosyltransferase: FucT6.
* (GlcNAc)3 (LFuc)1 (Man)3 (Asn)1 => (GlcNAc)3 (LFuc)2 (Man)3. GDP-L-fucose + G10770 <=> GDP + G05477 (R11318, EC 2.4.1.214). Catalysed by glycoprotein 3-alpha-L-fucosyltransferase: 109534786.
* (GlcNAc)3 (LFuc)2 (Man)3 => (GlcNAc)2 (LFuc)2 (Man)3 (Asn)1. G05477 + H2O <=> G10920 + N-Acetyl-D-glucosamine (R11317, EC 3.2.1.52). Catalysed by beta-hexosaminidase Fdl: Nag3 (109532834), Fdl (109536266).
* UDP-N-acetyl-D-glucosamine + N-Acetyl-D-glucosaminyldiphosphodolichol <=> UDP + N,N'-Chitobiosyldiphosphodolichol (R05970, EC 2.4.1.141). Catalysed by beta-1,4-N-acetylglucosaminyltransferase: Alg13 (109540827); beta-1,4-N-acetylglucosaminyltransferase: Alg14 (109539535).
* GDP-D-mannose + N,N'-Chitobiosyldiphosphodolichol <=> GDP + G00003 (R05972, EC 2.4.1.142). Catalysed by beta-1,4-mannosyltransferase: Alg1 (109546989).
* GDP-D-mannose + G00003 <=> GDP + G00004 (R05973, EC 2.4.1.132). Catalysed by alpha-1,3/alpha-1,6-mannosyltransferase: 109544912, 109546697.
* UDP-N-acetyl-D-glucosamine + G00015 <=> UDP + G00020 (R05987, EC 2.4.1.145). Catalysed by alpha-1,3-mannosylglycoprotein beta-1,4-N-acetylglucosaminyltransferase A/B: Mgat4a (109543002).
* G00005 + GDP-D-mannose <=> G10526 + GDP (R06127, EC 2.4.1.131). Catalysed by alpha-1,2-mannosyltransferase: 109542160.
* G10526 + GDP-D-mannose <=> G00006 + GDP (R06128, EC 2.4.1.131). Catalysed by alpha-1,2-mannosyltransferase: 109542160.
* GDP-D-mannose + G00004 <=> GDP + G00005 (R06238, EC 2.4.1.257). Catalysed by alpha-1,3/alpha-1,6-mannosyltransferase: 109544912, 109546697.
* Dolichyl phosphate D-mannose + G00006 <=> Dolichyl phosphate + G10595 (R06258, EC 2.4.1.258). Catalysed by alpha-1,3-mannosyltransferase: Alg3 (109539990).
* Dolichyl phosphate D-mannose + G10596 <=> Dolichyl phosphate + G10597 (R06260, EC 2.4.1.260). Catalysed by alpha-1,6-mannosyltransferase: 109534052.
* Dolichyl phosphate D-mannose + G10597 <=> Dolichyl phosphate + G00007 (R06261, EC 2.4.1.261). Catalysed by alpha-1,2-mannosyltransferase: 109538694.

Interactions and regulation (reference wiring, genes placed by orthology):
* alpha-Man-Ib is linked to alpha-Man-Ia (relation type not given).
* alpha-Man-Ia is linked to 109540499 [MGAT1] (relation type not given).
* 109540499 [MGAT1] is linked to 109544976 [MAN2] (relation type not given).
* 109544976 [MAN2] is linked to 109533849 [MGAT2]/109537507 [MGAT2] (relation type not given).
* 109534786 [glycoprotein 3-alpha-L-fucosyltransferase] is linked to Hexo2 group (Hexo2, 109534636 [HEXA_B], 109542573 [HEXA_B], 109542577 [HEXA_B], 109543022 [HEXA_B]) (relation type not given).

Other genes on the map:
* 109534636: chitooligosaccharidolytic beta-N-acetylglucosaminidase [K12373; EC 3.2.1.52]
* Hexo2 (109541060): chitooligosaccharidolytic beta-N-acetylglucosaminidase isoform X1 [K12373; EC 3.2.1.52]
* 109542573: beta-hexosaminidase subunit alpha [K12373; EC 3.2.1.52]
* 109542577: beta-hexosaminidase subunit alpha [K12373; EC 3.2.1.52]
* 109543022: chitooligosaccharidolytic beta-N-acetylglucosaminidase [K12373; EC 3.2.1.52]
* 109543160: hexosaminidase
* 109546257: hexosaminidase

Name of this pathway: Various types of N-glycan biosynthesis - Dendroctonus ponderosae (mountain pine beetle)
KEGG pathway dpa00513
Class: Metabolism > Glycan biosynthesis and metabolism

Modules complete in this genome:
* N-glycosylation by oligosaccharyltransferase (M00072)
